S-adenosylmethioninamine biosynthesis in Clostridium sulfidigenes

Class: Amine and polyamine biosynthesis. Proteins placed by automatic annotation (unreviewed entries).

Sub-pathway: S-adenosylmethioninamine from S-adenosyl-L-methionine
Step 1 of 1: adenosylmethionine decarboxylase (EC 4.1.1.50). Genes: speD (IO99_15940, A0A084J8D5)
  S-adenosyl-L-methionine + H(+) = S-adenosyl 3-(methylsulfanyl)propylamine + CO2 [RHEA:15981]
